Organism: Utricularia gibba
Source: MapMan bin assignment (PLAZA 5.0)

Genes assigned to this bin (1):
- unitig_0.g2070

MapMan bin: External stimuli response > temperature > cold response > cold sensor (COLD1)
Identifier: 26.4.3.1
Parent bin: External stimuli response > temperature > cold response
